Prephenate biosynthesis in Caballeronia terrestris

Class: Metabolic intermediate biosynthesis. Proteins placed by automatic annotation (unreviewed entries).

Sub-pathway: prephenate from chorismate
Step 1 of 1: chorismate mutase (EC 5.4.99.5). Genes: AWB67_01036 (A0A158G371)
  chorismate = prephenate [RHEA:13897]
Step 1 of 1: chorismate mutase (EC 5.4.99.5); prephenate dehydratase (EC 4.2.1.51). Genes: AWB67_02115 (A0A158HTY2)
  chorismate = prephenate [RHEA:13897]
  prephenate + H(+) = 3-phenylpyruvate + CO2 + H2O [RHEA:21648]
